L-phenylalanine biosynthesis in Hydrogenovibrio marinus

Class: Amino-acid biosynthesis. Proteins placed by automatic annotation (unreviewed entries).

Sub-pathway: phenylpyruvate from prephenate
Step 1 of 1: prephenate dehydratase (EC 4.2.1.51); chorismate mutase (EC 5.4.99.5). Genes: EI16_02165 (A0A066ZYG2)
  prephenate + H(+) = 3-phenylpyruvate + CO2 + H2O [RHEA:21648]
  chorismate = prephenate [RHEA:13897]
